Organism: Heterocephalus glaber
Source: Rat Genome Database Pathway Ontology annotations
Evidence codes: ISO sequence orthology

Genes annotated directly (2):
- Abcb7 (ATP binding cassette subfamily B member 7): ISO PMID:25245479
- Gfer (growth factor, augmenter of liver regeneration): ISO PMID:25245479

Pathway: mitochondrial iron-sulfur cluster export pathway
The core mitochondrial iron-sulfur assembly and export pathways are crucial for the assembly of cytosolic and nuclear Fe-S proteins. Despite knowledge of the export system, the  species that is actually transported remains to be determined. The exported molecule is usually termed X-S.
Identifier: PW:0002637
Parent terms: part of iron-sulfur cluster protein biogenesis pathway
